Organism: Rubripirellula tenax. Proteins placed by automatic annotation (unreviewed entries).

Sub-pathway: L-threonine from L-aspartate
Step 1 of 5: aspartate kinase (EC 2.7.2.4). Genes: lysC (Poly51_23190, A0A5C6F9Y2)
  L-aspartate + ATP = 4-phospho-L-aspartate + ADP [RHEA:23776]
Step 2 of 5: aspartate-semialdehyde dehydrogenase (EC 1.2.1.11). Genes: asd2 (Poly51_22230, A0A5C6FDD7)
  L-aspartate 4-semialdehyde + phosphate + NADP(+) = 4-phospho-L-aspartate + NADPH + H(+) [RHEA:24284]
Step 3 of 5: homoserine dehydrogenase (EC 1.1.1.3). Genes: hom (Poly51_09520, A0A5C6FGP9)
  L-homoserine + NADP(+) = L-aspartate 4-semialdehyde + NADPH + H(+) [RHEA:15761]

Pathway: L-threonine biosynthesis (amino-acid biosynthesis) in Rubripirellula tenax.
